Dimethylallyl diphosphate biosynthesis in Bifidobacterium italicum

Class: Isoprenoid biosynthesis. Proteins placed by automatic annotation (unreviewed entries).

Sub-pathway: dimethylallyl diphosphate from (2E)-4-hydroxy-3-methylbutenyl diphosphate
Step 1 of 1: 4-hydroxy-3-methylbut-2-enyl diphosphate reductase (EC 1.17.7.4). Genes: ispH (B1400_1037, A0A2A2EK70)
  dimethylallyl diphosphate + 2 oxidized [2Fe-2S]-[ferredoxin] + H2O = (2E)-4-hydroxy-3-methylbut-2-enyl diphosphate + 2 reduced [2Fe-2S]-[ferredoxin] + 2 H(+) [RHEA:24825]
  isopentenyl diphosphate + 2 oxidized [2Fe-2S]-[ferredoxin] + H2O = (2E)-4-hydroxy-3-methylbut-2-enyl diphosphate + 2 reduced [2Fe-2S]-[ferredoxin] + 2 H(+) [RHEA:24488]
